Pathway: Vancomycin resistance - Candidatus Rhodoluna planktonica
KEGG pathway rpla01502
Organism: Candidatus Rhodoluna planktonica (Prokaryotes > Bacteria > Actinomycetota > Rhodoluna)
Genes are placed on KEGG's reference pathway by orthology. The organism may not use every step.
Class: Human Diseases > Drug resistance: antimicrobial

Genes:
A4Z71_05025: D-alanine--D-alanine ligase [K01921; EC 6.3.2.4]
A4Z71_06900: D-alanine--D-alanine ligase [K01921; EC 6.3.2.4]
A4Z71_05780: alanine racemase [K01775; EC 5.1.1.1]
A4Z71_04165: UDP-N-acetylmuramoylalanyl-D-glutamate--2,6-diaminopimelate ligase [K01929; EC 6.3.2.10]
A4Z71_04160: phospho-N-acetylmuramoyl-pentapeptide-transferase [K01000; EC 2.7.8.13]
A4Z71_04145: UDP-N-acetylglucosamine--N-acetylmuramyl-(pentapeptide) pyrophosphoryl-undecaprenol N-acetylglucosamine transferase [K02563; EC 2.4.1.227]
A4Z71_06590: hypothetical protein [K07260; EC 3.4.17.14]
